Complex: Predicted complex CD3G-GCK-HK1-HK2 and others
Organism: Homo sapiens
Complex Portal accession: CPX-11467

Components:
1. CD3G (T-cell surface glycoprotein CD3 gamma chain, UniProt P09693)
2. HK1 (Hexokinase-1, UniProt P19367)
3. GCK (Hexokinase-4, UniProt P35557)
4. HK2 (Hexokinase-2, UniProt P52789)
5. HK3 (Hexokinase-3, UniProt P52790)
6. HKDC1 (Hexokinase HKDC1, UniProt Q2TB90)

hu.MAP: huMAP3_10399.1
Evidence: machine learning method evidence used in automatic assertion (ECO:0008004)